Organism: Utricularia gibba
Source: MapMan bin assignment (PLAZA 5.0)

Genes assigned to this bin (12):
unitig_0.g642, unitig_22.g5251, unitig_22.g5667, unitig_22.g5696, unitig_26.g10160, unitig_27.g25010, unitig_578.g16019, unitig_578.g16184, unitig_699.g19147, unitig_749.g13746, unitig_8.g4206, unitig_8.g4969

MapMan bin: Multi-process regulation > Rop-GTPase regulatory system > ROP-activating protein (RopGAP)
Identifier: 27.4.2
Parent bin: Multi-process regulation > Rop-GTPase regulatory system
